A KEGG organism pathway
Organism: Arcanobacterium canis (Prokaryotes > Bacteria > Actinomycetota > Arcanobacterium)
Projected from a reference pathway through KEGG orthologs, so not all of it need apply to this organism.

Reaction sequence 1 (genes listed for only part of it):
1. D-Glyceraldehyde 3-phosphate + Pyruvate <=> 1-Deoxy-D-xylulose 5-phosphate. Pyruvate + D-Glyceraldehyde 3-phosphate <=> 1-Deoxy-D-xylulose 5-phosphate + CO2 (R05636, EC 2.2.1.7). Catalysed by 1-deoxy-D-xylulose-5-phosphate synthase: dxs (P7079_04630).
2. 1-Deoxy-D-xylulose 5-phosphate => 2-C-Methyl-D-erythritol 4-phosphate. 2-C-Methyl-D-erythritol 4-phosphate + NADP+ <=> 1-Deoxy-D-xylulose 5-phosphate + NADPH + H+ (R05688, EC 1.1.1.267). Catalysed by 1-deoxy-D-xylulose-5-phosphate reductoisomerase: dxr (P7079_05445).
3. 2-C-Methyl-D-erythritol 4-phosphate => 4-(Cytidine 5'-diphospho)-2-C-methyl-D-erythritol. 2-C-Methyl-D-erythritol 4-phosphate + CTP <=> 4-(Cytidine 5'-diphospho)-2-C-methyl-D-erythritol + Diphosphate (R05633, EC 2.7.7.60). Catalysed by 2-C-methyl-D-erythritol 4-phosphate cytidylyltransferase: ispD (P7079_00930).
4. 4-(Cytidine 5'-diphospho)-2-C-methyl-D-erythritol => 2-Phospho-4-(cytidine 5'-diphospho)-2-C-methyl-D-erythritol. 4-(Cytidine 5'-diphospho)-2-C-methyl-D-erythritol + ATP <=> 2-Phospho-4-(cytidine 5'-diphospho)-2-C-methyl-D-erythritol + ADP (R05634, EC 2.7.1.148). Catalysed by 4-diphosphocytidyl-2-C-methyl-D-erythritol kinase: P7079_01330.
5. 2-Phospho-4-(cytidine 5'-diphospho)-2-C-methyl-D-erythritol => 2-C-Methyl-D-erythritol 2,4-cyclodiphosphate. 2-Phospho-4-(cytidine 5'-diphospho)-2-C-methyl-D-erythritol <=> 2-C-Methyl-D-erythritol 2,4-cyclodiphosphate + CMP (R05637, EC 4.6.1.12). Catalysed by 2-C-methyl-D-erythritol 2,4-cyclodiphosphate synthase: P7079_00935.
6. 2-C-Methyl-D-erythritol 2,4-cyclodiphosphate => 1-Hydroxy-2-methyl-2-butenyl 4-diphosphate. 2-C-Methyl-D-erythritol 2,4-cyclodiphosphate + 2 Reduced ferredoxin <=> 1-Hydroxy-2-methyl-2-butenyl 4-diphosphate + H2O + 2 Oxidized ferredoxin (R08689, EC 1.17.7.1). Catalysed by (E)-4-hydroxy-3-methylbut-2-enyl-diphosphate synthase: ispG (P7079_05435). Alternatively: 1-Hydroxy-2-methyl-2-butenyl 4-diphosphate + H2O + Oxidized flavodoxin <=> 2-C-Methyl-D-erythritol 2,4-cyclodiphosphate + Reduced flavodoxin (R10859, EC 1.17.7.3). Catalysed by (E)-4-hydroxy-3-methylbut-2-enyl-diphosphate synthase: ispG.
7. 1-Hydroxy-2-methyl-2-butenyl 4-diphosphate => Isopentenyl diphosphate. 1-Hydroxy-2-methyl-2-butenyl 4-diphosphate + 2 Reduced ferredoxin + 2 H+ <=> Isopentenyl diphosphate + 2 Oxidized ferredoxin + H2O (R05884, EC 1.17.7.4). Catalysed by 4-hydroxy-3-methylbut-2-en-1-yl diphosphate reductase: P7079_01500.
8. Isopentenyl diphosphate <=> Dimethylallyl diphosphate. Reaction R01123. No gene is listed for this step.

Reaction sequence 2:
1. Dimethylallyl diphosphate + Isopentenyl diphosphate => Geranyl diphosphate. Dimethylallyl diphosphate + Isopentenyl diphosphate <=> Diphosphate + Geranyl diphosphate (R01658, EC 2.5.1.1). Catalysed by geranylgeranyl diphosphate synthase, type I: P7079_04740.
2. Geranyl diphosphate + Isopentenyl diphosphate => trans,trans-Farnesyl diphosphate. Geranyl diphosphate + Isopentenyl diphosphate <=> Diphosphate + trans,trans-Farnesyl diphosphate (R02003, EC 2.5.1.10). Catalysed by geranylgeranyl diphosphate synthase, type I: P7079_04740.
3. trans,trans-Farnesyl diphosphate + Isopentenyl diphosphate => Geranylgeranyl diphosphate. trans,trans-Farnesyl diphosphate + Isopentenyl diphosphate <=> Diphosphate + Geranylgeranyl diphosphate (R02061, EC 2.5.1.29). Catalysed by geranylgeranyl diphosphate synthase, type I: P7079_04740.

Further reactions:
Geranyl diphosphate + Isopentenyl diphosphate => 2-cis,6-trans-Farnesyl diphosphate. Geranyl diphosphate + Isopentenyl diphosphate <=> 2-cis,6-trans-Farnesyl diphosphate + Diphosphate (R08528, EC 2.5.1.68). Catalysed by short-chain Z-isoprenyl diphosphate synthase: P7079_01480.
1-Hydroxy-2-methyl-2-butenyl 4-diphosphate => Dimethylallyl diphosphate. Dimethylallyl diphosphate + 2 Oxidized ferredoxin + H2O <=> 1-Hydroxy-2-methyl-2-butenyl 4-diphosphate + 2 Reduced ferredoxin + 2 H+ (R08210, EC 1.17.7.4). Catalysed by 4-hydroxy-3-methylbut-2-en-1-yl diphosphate reductase: P7079_01500.
trans,trans-Farnesyl diphosphate => di-trans,poly-cis-Undecaprenyl diphosphate. trans,trans-Farnesyl diphosphate + 8 Isopentenyl diphosphate <=> di-trans,poly-cis-Undecaprenyl diphosphate + 8 Diphosphate (R06447, EC 2.5.1.31). Catalysed by undecaprenyl diphosphate synthase: uppS (P7079_03615).

This pathway is Terpenoid backbone biosynthesis - Arcanobacterium canis.
KEGG pathway acas00900
Class: Metabolism > Metabolism of terpenoids and polyketides

Terpenoids, also known as isoprenoids, are a large class of natural products consisting of isoprene (C5) units. There are two biosynthetic pathways, the mevalonate pathway and the non-mevalonate pathway or the MEP/DOXP pathway, for the terpenoid building blocks: isopentenyl diphosphate (IPP) and dimethylallyl diphosphate (DMAPP). The action of prenyltransferases then generates higher-order building blocks: geranyl diphosphate (GPP), farsenyl diphosphate (FPP), and geranylgeranyl diphosphate (GGPP), which are the precursors of monoterpenoids (C10), sesquiterpenoids (C15), and diterpenoids (C20), respectively. Condensation of these building blocks gives rise to the precursors of sterols (C30) and carotenoids (C40). The MEP/DOXP pathway is absent in higher animals and fungi, but in green plants the MEP/DOXP and mevalonate pathways co-exist in separate cellular compartments. The MEP/DOXP pathway, operating in the plastids, is responsible for the formation of essential oil monoterpenes and linalyl acetate, some sesquiterpenes, diterpenes, and carotenoids and phytol. The mevalonate pathway, operating in the cytosol, gives rise to triterpenes, sterols, and most sesquiterpenes.
